Fatty acid biosynthesis in Flavobacterium agri

Class: Lipid metabolism. Proteins placed by automatic annotation (unreviewed entries).

Member: enoyl-[acyl-carrier-protein] reductase (NADH) (EC 1.3.1.9); trans-2-enoyl-CoA reductase (NAD(+)) (EC 1.3.1.44). Genes: fabV (HZF10_15280, A0A7Y8Y4I3)
  a 2,3-saturated acyl-[ACP] + NAD(+) = a (2E)-enoyl-[ACP] + NADH + H(+) [RHEA:10240]
  a 2,3-saturated acyl-CoA + NAD(+) = a (2E)-enoyl-CoA + NADH + H(+) [RHEA:18177]
Member: beta-ketoacyl-[acyl-carrier-protein] synthase III (EC 2.3.1.180). Genes: fabH (HZF10_08620, A0A7Y8Y1N5), fabH (HZF10_10970, A0A7Y9C5X6)
  malonyl-[ACP] + acetyl-CoA + H(+) = 3-oxobutanoyl-[ACP] + CO2 + CoA [RHEA:12080]
Member: 3-oxoacyl-[acyl-carrier-protein] reductase (EC 1.1.1.100). Genes: fabG (HZF10_03200, A0A7Y8Y119)
  a (3R)-hydroxyacyl-[ACP] + NADP(+) = a 3-oxoacyl-[ACP] + NADPH + H(+) [RHEA:17397]
Member: beta-ketoacyl-[acyl-carrier-protein] synthase I (EC 2.3.1.41); beta-ketoacyl-[acyl-carrier-protein] synthase II (EC 2.3.1.179). Genes: fabF (HZF10_01270, A0A7Y8XZ50), fabF (HZF10_10460, A0A7Y9C6D5)
  a fatty acyl-[ACP] + malonyl-[ACP] + H(+) = a 3-oxoacyl-[ACP] + holo-[ACP] + CO2 [RHEA:22836]
  (9Z)-hexadecenoyl-[ACP] + malonyl-[ACP] + H(+) = 3-oxo-(11Z)-octadecenoyl-[ACP] + holo-[ACP] + CO2 [RHEA:55040]
Other members. Genes: acpP (HZF10_10725, A0A7Y8Y2M6), acpP (HZF10_10465, A0A7Y8Y4X4), accB (HZF10_10975, A0A7Y9C5M3)
